Vitamin B12 metabolism in Bacteroides faecis ERR1203949
Subsystem of AGORA2 Bacteroides faecis ERR1203949, a genome-scale metabolic model of Bacteroides faecis ERR1203949, version 2.01. It holds 8 reactions and 2 genes.

1. Cobinamide adenyltransferase, EC 2.5.1.17
   ATP + Cobinamide + H+ <-> Adenosyl cobinamide + triphosphate(5-)  (cytosol)
   Genes: ERR1203949.contigs.RAST.CDS.1302

2. Adenosyl cobinamide kinase, EC 2.7.1.156
   Adenosyl cobinamide + ATP -> Adenosyl cobinamide phosphate + ADP + H+  (cytosol)

3. Adenosyl cobinamide phosphate guanyltransferase, EC 2.7.1.156
   Adenosyl cobinamide phosphate + GTP + H+ -> Adenosine-GDP-cobinamide + Diphosphate  (cytosol)

4. Adenosylcobalamin 5-phosphate synthase, EC 3.1.3.73
   Adenosine-GDP-cobinamide + N1-(alpha-D-ribosyl)-5,6-dimethylbenzimidazole -> Adenosylcobalamin + GMP + H+  (cytosol)

5. Oxygen Independent coproporphyrinogen-III oxidase, EC 1.3.99.22
   2 S-Adenosyl-L-methionine + Coproporphyrinogen III -> 2 CO2 + 2 5-Deoxyadenosine + 2 L-methionine + Protoporphyrinogen IX  (cytosol)

6. cob(I)yrinic acid a,c-diamide adenosyltransferase, EC 2.5.1.17
   ATP + Cob(I)yrinate a,c diamide + H+ -> Adenosyl cobyrinate diamide + triphosphate(5-)  (cytosol)
   Genes: ERR1203949.contigs.RAST.CDS.1302

7. adenosylcobyric acid synthase (glutamine-hydrolysing), EC 6.3.5.10
   Adenosyl cobyrinate diamide + 4 ATP + 4 L-glutamine + 4 H2O -> adenosyl-cobyric acid + 4 ADP + 4 L-glutamate + 4 H+ + 4 phosphate  (cytosol)
   Genes: ERR1203949.contigs.RAST.CDS.1288

8. alpha-ribazole 5-phosphate phosphatase, EC 3.1.3.-
   N1-(5-Phospho-alpha-D-ribosyl)-5,6-dimethylbenzimidazole + H2O -> phosphate + N1-(alpha-D-ribosyl)-5,6-dimethylbenzimidazole  (cytosol)